Lipoprotein biosynthesis (N-acyl transfer) in Gulosibacter chungangensis

Class: Protein modification. Proteins placed by automatic annotation (unreviewed entries).

Member: apolipoprotein N-acyltransferase (EC 2.3.1.269). Genes: lnt (F8O05_12625, A0A7J5B8K7), lnt (F8O05_05120, A0A7J5BD90)
  N-terminal S-1,2-diacyl-sn-glyceryl-L-cysteinyl-[lipoprotein] + a glycerophospholipid = N-acyl-S-1,2-diacyl-sn-glyceryl-L-cysteinyl-[lipoprotein] + a 2-acyl-sn-glycero-3-phospholipid + H(+) [RHEA:48228]
